Basal transcription factors - Lottia gigantea (owl limpet)
KEGG pathway lgi03022
Organism: Lottia gigantea (owl limpet) (Eukaryotes > Animals > other Protostomes > Mollusks)
The steps and any description are KEGG's general ones. This genome's genes are matched to them by orthology.
Class: Genetic Information Processing > Transcription

## Genes
  LOTGIDRAFT_238741: hypothetical protein [K03123]
  LOTGIDRAFT_238621: hypothetical protein [K03124]
  LOTGIDRAFT_129673: hypothetical protein [K03120]
  LOTGIDRAFT_212720: hypothetical protein [K03125; EC 2.3.1.48, 2.7.11.1]
  LOTGIDRAFT_228096: hypothetical protein [K03128]
  LOTGIDRAFT_97308: hypothetical protein [K03132]
  LOTGIDRAFT_206383: hypothetical protein [K14649]
  LOTGIDRAFT_182759: hypothetical protein [K03134]
  LOTGIDRAFT_135304: hypothetical protein [K03130]
  LOTGIDRAFT_237682: hypothetical protein [K03130]
  LOTGIDRAFT_58640: hypothetical protein [K03126]
  LOTGIDRAFT_118839: hypothetical protein [K03131]
  LOTGIDRAFT_175212: hypothetical protein [K03131]
  LOTGIDRAFT_109218: hypothetical protein [K14535]
  LOTGIDRAFT_133658: hypothetical protein [K03135]
  LOTGIDRAFT_179564: hypothetical protein [K03127]
  LOTGIDRAFT_106483: hypothetical protein [K03136]
  LOTGIDRAFT_127089: hypothetical protein [K03137]
  LOTGIDRAFT_135195: hypothetical protein [K03139; EC 5.6.2.-]
  LOTGIDRAFT_176078: hypothetical protein [K03139; EC 5.6.2.-]
  LOTGIDRAFT_207033: hypothetical protein [K03141]
  LOTGIDRAFT_223172: hypothetical protein [K03142]
  LOTGIDRAFT_159336: hypothetical protein [K03143]
  LOTGIDRAFT_219068: hypothetical protein [K03144]
  LOTGIDRAFT_207144: hypothetical protein [K10843; EC 5.6.2.4]
  LOTGIDRAFT_238022: hypothetical protein [K10844; EC 5.6.2.3]
  LOTGIDRAFT_125133: hypothetical protein [K10845]
  LOTGIDRAFT_208106: hypothetical protein [K02202; EC 2.7.11.22, 2.7.11.23]
  LOTGIDRAFT_230879: hypothetical protein [K10842]
  LOTGIDRAFT_167090: hypothetical protein [K06634]
